A KEGG organism pathway
Organism: Methanolobus mangrovi (Prokaryotes > Archaea > Methanobacteriota > Methanolobus)
Derived from the reference map by orthology, which does not show that the pathway is active here.

Reactions
- 4-Hydroxy-3-polyprenylbenzoate => 2-Polyprenylphenol. 2-Polyprenylphenol + CO2 <=> 4-Hydroxy-3-polyprenylbenzoate (R04985, EC 4.1.1.98). Catalysed by flavin prenyltransferase: RE476_12430.
- Phylloquinone => Phylloquinol. Phylloquinone + NADH + H+ <=> Phylloquinol + NAD+ (R03816, EC 1.6.5.2). Catalysed by NAD(P)H dehydrogenase (quinone): RE476_01745; NAD(P)H dehydrogenase (quinone): wrbA (RE476_11175).
- Menaquinone => Menaquinol. Menaquinone + H+ + NADH <=> Menaquinol + NAD+ (R02964, EC 1.6.5.2). Catalysed by NAD(P)H dehydrogenase (quinone): RE476_01745; NAD(P)H dehydrogenase (quinone): wrbA.

Name of this pathway: Ubiquinone and other terpenoid-quinone biosynthesis - Methanolobus mangrovi
KEGG pathway mmav00130
Class: Metabolism > Metabolism of cofactors and vitamins
